Target: SLC32A1
Organism: Homo sapiens
Evidence: text mining, prediction, high-throughput screens or automatic expansion of pathway diagrams; not curated as such by hand
Identifier: Q9H598
Protein name: Vesicular inhibitory amino acid transporter

Text-mined or predicted regulation:
- Transcription factors without a cited paper, each regulates transcription of SLC32A1: CTBP2, SUZ12 [ENCODE-proximal]; CTCF, EGR1, ETS1, FOXP1, SOX2, STAT1, TFAP2C [PAZAR, DoRothEA confidence D]; PCGF2 [ReMap, DoRothEA confidence D]

Intercellular roles and location: intracellular, receptor, transmembrane, transporter